AGORA2 Edwardsiella tarda EIB202: Cholesterol metabolism
Organism: Edwardsiella tarda EIB202
5 reactions and 7 genes.

1. Dimethylallyltranstransferase (DMATT), EC 2.5.1.1
   Dimethylallyl diphosphate + Isopentenyl diphosphate -> Geranyl diphosphate + Diphosphate  (cytosol)
   Genes: unknown gene and (ETAE_RS01850 or ispB [WP_012847263.1]) and unknown gene and (ETAE_RS04645 or ispA [WP_012847844.1])

2. Geranyltranstransferase (GRTT), EC 2.5.1.10
   Geranyl diphosphate + Isopentenyl diphosphate -> Farnesyl diphosphate + Diphosphate  (cytosol)
   Genes: (unknown gene and (ETAE_RS01850 or ispB [WP_012847263.1]) and unknown gene and (ispA [WP_012847844.1] or ETAE_RS04645)) or (ETAE_RS04645 or ispA [WP_012847844.1])

3. Farnesyltranstransferase (FRTT), EC 2.5.1.29
   Farnesyl diphosphate + Isopentenyl diphosphate -> 2-trans,6-trans,10-trans-geranylgeranyl diphosphate(3-) + Diphosphate  (cytosol)
   Genes: ETAE_RS01850 or ispB [WP_012847263.1]

4. Farnesyltranstransferase (Trans, Trans, Cis-Geranylgeranyl Diphosphate-Generating) (FT), EC 2.5.1.-
   Farnesyl diphosphate + Isopentenyl diphosphate -> Diphosphate + trans,trans,cis-Geranylgeranyl diphosphate  (cytosol)
   Genes: ETAE_RS03585

5. Squalene epoxidase (nad[c]) (SQLE)
   H+ + NADH + O2 + squalene -> (S)-2,3-epoxysqualene + H2O + NAD+  (cytosol)
   Genes: sodB [WP_012848518.1] or sodC [WP_012847125.1]

Genes: ETAE_RS01850, ispB, ETAE_RS04645, ispA, ETAE_RS03585, sodB, sodC